Organism: Candidatus Erwinia haradaeae. Proteins placed by automatic annotation (unreviewed entries).

Sub-pathway: 7,8-diaminononanoate from 8-amino-7-oxononanoate (SAM route)
Step 1 of 1: adenosylmethionine--8-amino-7-oxononanoate transaminase (EC 2.6.1.62). Genes: bioA (ERCIPSTX3056_674, A0A451DPS7)
  (8S)-8-amino-7-oxononanoate + S-adenosyl-L-methionine = S-adenosyl-4-methylsulfanyl-2-oxobutanoate + (7R,8S)-7,8-diammoniononanoate [RHEA:16861]

Sub-pathway: biotin from 7,8-diaminononanoate
Step 1 of 2: dethiobiotin synthase (EC 6.3.3.3). Genes: bioD (ERCIPSTX3056_595, A0A451DLI2)
  (7R,8S)-7,8-diammoniononanoate + CO2 + ATP = (4R,5S)-dethiobiotin + ADP + phosphate + 3 H(+) [RHEA:15805]
Step 2 of 2: biotin synthase (EC 2.8.1.6). Genes: bioB (ERCIPSTX3056_673, A0A451DPS8)
  (4R,5S)-dethiobiotin + (sulfur carrier)-SH + 2 reduced [2Fe-2S]-[ferredoxin] + 2 S-adenosyl-L-methionine = (sulfur carrier)-H + biotin + 2 5'-deoxyadenosine + 2 L-methionine + 2 oxidized [2Fe-2S]-[ferredoxin] [RHEA:22060]

Pathway: biotin biosynthesis (cofactor biosynthesis) in Candidatus Erwinia haradaeae.
